One subsystem of AGORA2 Micrococcus luteus NDB3Y10, a genome-scale metabolic model of Micrococcus luteus NDB3Y10, version 2.01: 8 reactions and 9 genes.
Reactions are grouped by the subsystem they have in other AGORA2 strains.

1. acetyl-CoA C-acyltransferase (butanoyl-CoA) (r), EC 2.3.1.16
   Acetyl-CoA + Butanoyl-CoA ⇌ 3-Oxohexanoyl-CoA + CoA  (cytoplasm)
   Genes: Micrococcus_luteus_NDB3Y10__.RAST.CDS.363 or Micrococcus_luteus_NDB3Y10__.RAST.CDS.1743 or Micrococcus_luteus_NDB3Y10__.RAST.CDS.1716 or Micrococcus_luteus_NDB3Y10__.RAST.CDS.924 or Micrococcus_luteus_NDB3Y10__.RAST.CDS.2364 or Micrococcus_luteus_NDB3Y10__.RAST.CDS.1195 or Micrococcus_luteus_NDB3Y10__.RAST.CDS.363 or Micrococcus_luteus_NDB3Y10__.RAST.CDS.1743 or Micrococcus_luteus_NDB3Y10__.RAST.CDS.924 or Micrococcus_luteus_NDB3Y10__.RAST.CDS.1716 or Micrococcus_luteus_NDB3Y10__.RAST.CDS.2364 or Micrococcus_luteus_NDB3Y10__.RAST.CDS.1195

2. acetyl-CoA C-acyltransferase (hexanoyl-CoA) (r), EC 2.3.1.16
   Acetyl-CoA + Hexanoyl-CoA (n-C6:0CoA) ⇌ 3-Oxooctanoyl-CoA + CoA  (cytoplasm)
   Genes: Micrococcus_luteus_NDB3Y10__.RAST.CDS.1195 or Micrococcus_luteus_NDB3Y10__.RAST.CDS.2364 or Micrococcus_luteus_NDB3Y10__.RAST.CDS.363 or Micrococcus_luteus_NDB3Y10__.RAST.CDS.1716 or Micrococcus_luteus_NDB3Y10__.RAST.CDS.1743 or Micrococcus_luteus_NDB3Y10__.RAST.CDS.924

3. acetyl-CoA C-acyltransferase (octanoyl-CoA) (r), EC 2.3.1.16
   Acetyl-CoA + Octanoyl-CoA (n-C8:0CoA) ⇌ 3-Oxodecanoyl-CoA + CoA  (cytoplasm)
   Genes: Micrococcus_luteus_NDB3Y10__.RAST.CDS.1743 or Micrococcus_luteus_NDB3Y10__.RAST.CDS.1716 or Micrococcus_luteus_NDB3Y10__.RAST.CDS.924 or Micrococcus_luteus_NDB3Y10__.RAST.CDS.363 or Micrococcus_luteus_NDB3Y10__.RAST.CDS.2364 or Micrococcus_luteus_NDB3Y10__.RAST.CDS.1195

4. acetyl-CoA C-acyltransferase (decanoyl-CoA) (r), EC 2.3.1.16
   Acetyl-CoA + Decanoyl-CoA (n-C10:0CoA) ⇌ 3-Oxododecanoyl-CoA + CoA  (cytoplasm)
   Genes: Micrococcus_luteus_NDB3Y10__.RAST.CDS.1743 or Micrococcus_luteus_NDB3Y10__.RAST.CDS.1716 or Micrococcus_luteus_NDB3Y10__.RAST.CDS.924 or Micrococcus_luteus_NDB3Y10__.RAST.CDS.363 or Micrococcus_luteus_NDB3Y10__.RAST.CDS.1195 or Micrococcus_luteus_NDB3Y10__.RAST.CDS.2364

5. acetyl-CoA C-acyltransferase (dodecanoyl-CoA) (r), EC 2.3.1.16
   Acetyl-CoA + Dodecanoyl-CoA (n-C12:0CoA) ⇌ 3-Oxotetradecanoyl-CoA + CoA  (cytoplasm)
   Genes: Micrococcus_luteus_NDB3Y10__.RAST.CDS.1195 or Micrococcus_luteus_NDB3Y10__.RAST.CDS.2364 or Micrococcus_luteus_NDB3Y10__.RAST.CDS.363 or Micrococcus_luteus_NDB3Y10__.RAST.CDS.1716 or Micrococcus_luteus_NDB3Y10__.RAST.CDS.1743 or Micrococcus_luteus_NDB3Y10__.RAST.CDS.924

6. acetyl-CoA C-acyltransferase (tetradecanoyl-CoA) (r), EC 2.3.1.16
   Acetyl-CoA + Tetradecanoyl-CoA (n-C14:0CoA) ⇌ 3-oxopalmitoyl-CoA(4-) + CoA  (cytoplasm)
   Genes: Micrococcus_luteus_NDB3Y10__.RAST.CDS.2364 or Micrococcus_luteus_NDB3Y10__.RAST.CDS.1195 or Micrococcus_luteus_NDB3Y10__.RAST.CDS.363 or Micrococcus_luteus_NDB3Y10__.RAST.CDS.1743 or Micrococcus_luteus_NDB3Y10__.RAST.CDS.1716 or Micrococcus_luteus_NDB3Y10__.RAST.CDS.924

7. Acetyl Coenzyme A Acp Transacylase, EC 2.3.1.38
   acyl carrier protein + Acetyl-CoA ⇌ Acetyl-ACP + CoA  (cytoplasm)
   Genes: Micrococcus_luteus_NDB3Y10__.RAST.CDS.1998 and Micrococcus_luteus_NDB3Y10__.RAST.CDS.1996

8. Malonyl Coenzyme A-Acp Transacylase, EC 2.3.1.85
   acyl carrier protein + Malonyl-CoA ⇌ CoA + Malonyl-[acyl-carrier protein]  (cytoplasm)
   Genes: Micrococcus_luteus_NDB3Y10__.RAST.CDS.1999

Subsystem: Fatty acid oxidation